A KEGG organism pathway
Organism: Spirosoma rhododendri (Prokaryotes > Bacteria > Bacteroidota > Spirosoma)
Genes are placed on KEGG's reference pathway by orthology. The organism may not use every step.

Reaction sequence 1
Step 1: D-Fructose 6-phosphate <=> D-Mannose 6-phosphate. D-Mannose 6-phosphate <=> D-Fructose 6-phosphate (R00772, EC 5.3.1.8). Catalysed by mannose-6-phosphate isomerase: HH216_13955.
Step 2: D-Mannose 6-phosphate <=> D-Mannose 1-phosphate (R01818, EC 5.4.2.8). Catalysed by phosphomannomutase: glmM (HH216_01035).
Step 3: D-Mannose 1-phosphate => GDP-mannose. GTP + D-Mannose 1-phosphate <=> Diphosphate + GDP-mannose (R00885, EC 2.7.7.13). Catalysed by mannose-1-phosphate guanylyltransferase: HH216_09140.

Reaction sequence 2
Step 1: GDP-mannose => GDP-4-dehydro-6-deoxy-D-mannose. GDP-mannose <=> GDP-4-dehydro-6-deoxy-D-mannose + H2O (R00888, EC 4.2.1.47). Catalysed by GDPmannose 4,6-dehydratase: gmd (HH216_04965), HH216_07950.
Step 2: GDP-4-dehydro-6-deoxy-D-mannose => GDP-L-fucose. GDP-L-fucose + NADP+ <=> GDP-4-dehydro-6-deoxy-D-mannose + NADPH + H+ (R05692, EC 1.1.1.271). Catalysed by GDP-L-fucose synthase: HH216_06650.

Further reactions
D-Fructose => D-Fructose 6-phosphate. ATP + D-Fructose <=> ADP + D-Fructose 6-phosphate (R00760, EC 2.7.1.4). Catalysed by fructokinase: HH216_02830, HH216_10520, HH216_18535, HH216_21265.
D-Fructose 6-phosphate => D-Fructose 1,6-bisphosphate. ATP + D-Fructose 6-phosphate <=> ADP + D-Fructose 1,6-bisphosphate (R00756, EC 2.7.1.11). Catalysed by 6-phosphofructokinase 1: pfkA (HH216_02930).
D-Fructose 1,6-bisphosphate => D-Fructose 6-phosphate. D-Fructose 1,6-bisphosphate + H2O <=> D-Fructose 6-phosphate + Orthophosphate (R00762, EC 3.1.3.11). Catalysed by fructose-1,6-bisphosphatase I: fbp (HH216_21490).
D-Fructose 1,6-bisphosphate <=> D-Glyceraldehyde 3-phosphate. D-Fructose 1,6-bisphosphate <=> Glycerone phosphate + D-Glyceraldehyde 3-phosphate (R01068, EC 4.1.2.13). Catalysed by fructose-bisphosphate aldolase, class II: fbaA (HH216_00685).
D-Glyceraldehyde 3-phosphate <=> Glycerone phosphate (R01015, EC 5.3.1.1). Catalysed by triosephosphate isomerase (TIM): HH216_07235.
D-Fructose 1-phosphate <=> Glycerone phosphate + D-Glyceraldehyde (R02568, EC 4.1.2.13). Catalysed by fructose-bisphosphate aldolase, class II: fbaA.
GDP-mannose => GDP-D-mannuronate. GDP-mannose + H2O + 2 NAD+ <=> GDP-D-mannuronate + 2 NADH + 2 H+ (R00880, EC 1.1.1.132). Catalysed by GDP-mannose 6-dehydrogenase: HH216_01470.
1,4-beta-D-Mannan => D-Mannose. 1,4-beta-D-Mannan + (n-1) H2O <=> n D-Mannose (R01332, EC 3.2.1.78). Catalysed by mannan endo-1,4-beta-mannosidase: HH216_01635, HH216_10545.
Fructan => D-Fructose. Fructan(n+1) + H2O <=> D-Fructose + Fructan(n) (R00879, EC 3.2.1.80). Catalysed by fructan beta-fructosidase: HH216_02815, HH216_13610.
L-Rhamnose <=> L-Rhamnulose (R02437, EC 5.3.1.14). Catalysed by L-rhamnose isomerase / sugar isomerase: HH216_06255.
D-Sorbitol <=> D-Fructose. D-Sorbitol + NAD+ <=> D-Fructose + NADH + H+ (R00875, EC 1.1.1.14). Catalysed by L-iditol 2-dehydrogenase: HH216_10175.
alpha-D-Glucose <=> D-Fructose (R00878, EC 5.3.1.5). Catalysed by xylose isomerase: xylA (HH216_09435).
D-Sorbitol => alpha-D-Glucose. D-Sorbitol + Oxygen <=> alpha-D-Glucose + Hydrogen peroxide (R11620, EC 1.1.3.41). Catalysed by alditol oxidase: HH216_01275.
D-Allose 6-phosphate <=> D-Allulose 6-phosphate (R09030, EC 5.3.1.6). Catalysed by ribose 5-phosphate isomerase B: rpiB (HH216_20610), rpiB (HH216_21210).
L-Fucose => L-Fucono-1,5-lactone. L-Fucose + NAD+ <=> L-Fucono-1,5-lactone + NADH + H+ (R08926, EC 1.1.1.122). Catalysed by D-threo-aldose 1-dehydrogenase: HH216_14575.
L-Fucono-1,5-lactone => L-Fuconate. L-Fucono-1,5-lactone + H2O <=> L-Fuconate (R10689, EC 3.1.1.120). Catalysed by L-fucono-1,5-lactonase: HH216_13055.
beta-L-Fucopyranose => L-Fucono-1,5-lactone. beta-L-Fucopyranose + NADP+ <=> L-Fucono-1,5-lactone + NADPH + H+ (R13105, EC 1.1.1.435). Catalysed by L-fucose dehydrogenase: HH216_02115.
D-Mannitol 1-phosphate <=> Mannitol. D-Mannitol 1-phosphate + H2O <=> Mannitol + Orthophosphate (R02167, EC 3.1.3.22). Catalysed by mannitol-1-/sugar-/sorbitol-6-/2-deoxyglucose-6-phosphatase: hxpB (HH216_23510).

Other genes on the map
HH216_13070: L-rhamnose mutarotase [K29028; EC 5.1.3.29]

This pathway is Fructose and mannose metabolism - Spirosoma rhododendri.
KEGG pathway srho00051
Class: Metabolism > Carbohydrate metabolism

Modules complete in this genome
GDP-L-Fuc biosynthesis, GDP-Man => GDP-L-Fuc (M01016)
GDP-Man biosynthesis, Fru-6P => GDP-Man (M01000)
